Organism: Zea mays
Source: MapMan bin assignment (MapMan store resource 537)

Lysine decarboxylase (3):
- Zm00001d023362
- LOC100275628 (Arginine decarboxylase)
- Zm00001d005266

MapMan bin: Polyamine metabolism > cadaverine biosynthesis
Identifier: 8.3
Parent bin: Polyamine metabolism
Child terms with annotated genes: Polyamine metabolism > cadaverine biosynthesis > lysine decarboxylase (3)
